Pyruvate oxidation in Salaquimonas pukyongi RR3-28

Genome GCF_001953055.1 (Alphaproteobacteria); 5 of 10 orthologous groups present.

- AcoB, Pyruvate/2-oxoglutarate/acetoin dehydrogenase complex, dehydrogenase (E1) component, beta subunit (COG0022; EC 1.2.4.1): BVL55_RS07465 (WP_075996359.1, 479 aa), BVL55_RS10840 (WP_075996912.1, 729 aa)
  N(6)-[(R)-lipoyl]-L-lysyl-[protein] + pyruvate + H(+) = N(6)-[(R)-S(8)-acetyldihydrolipoyl]-L-lysyl-[protein] + CO2
- AceF, Pyruvate/2-oxoglutarate dehydrogenase complex, dihydrolipoamide acyltransferase (E2) component (COG0508; EC 2.3.1.12): BVL55_RS07455 (WP_075996357.1, 452 aa), BVL55_RS07465 (WP_075996359.1, 479 aa)
  N(6)-[(R)-dihydrolipoyl]-L-lysyl-[protein] + acetyl-CoA = N(6)-[(R)-S(8)-acetyldihydrolipoyl]-L-lysyl-[protein] + CoA
- PorG, Pyruvate:ferredoxin oxidoreductase or related 2-oxoacid:ferredoxin oxidoreductase, gamma subunit (COG1014; EC 1.2.7.1): BVL55_RS12215 (WP_244530504.1, 1167 aa)
  2 oxidized [2Fe-2S]-[ferredoxin] + pyruvate + CoA = 2 reduced [2Fe-2S]-[ferredoxin] + acetyl-CoA + CO2 + H(+)
- AcoA, TPP-dependent pyruvate or acetoin dehydrogenase subunit alpha (COG1071; EC 1.2.4.1): BVL55_RS07470 (WP_075998001.1, 326 aa), BVL55_RS10840 (WP_075996912.1, 729 aa)
  N(6)-[(R)-lipoyl]-L-lysyl-[protein] + pyruvate + H(+) = N(6)-[(R)-S(8)-acetyldihydrolipoyl]-L-lysyl-[protein] + CO2
- PorD, Pyruvate:ferredoxin oxidoreductase or related 2-oxoacid:ferredoxin oxidoreductase, delta subunit (COG1144; EC 1.2.7.1): BVL55_RS17120 (WP_205410804.1, 272 aa)
  2 oxidized [2Fe-2S]-[ferredoxin] + pyruvate + CoA = 2 reduced [2Fe-2S]-[ferredoxin] + acetyl-CoA + CO2 + H(+)
Not found in this genome: PorA (COG0674), PorB (COG1013), PflD (COG1882), AceE (COG2609), PDC1 (COG3961)
